L-alanine degradation via transaminase pathway in Podarcis muralis

Class: Amino-acid degradation. Proteins placed by automatic annotation (unreviewed entries).

Sub-pathway: pyruvate from L-alanine
Step 1 of 1: alanine transaminase (EC 2.6.1.2). Genes: GPT (A0A670J044), GPT2 (A0A670K3V0)
  L-alanine + 2-oxoglutarate = pyruvate + L-glutamate [RHEA:19453]
